Taurine biosynthesis in Pieris macdunnoughi

Class: Organosulfur biosynthesis. Proteins placed by automatic annotation (unreviewed entries).

Sub-pathway: hypotaurine from L-cysteine
Step 1 of 2: cysteine dioxygenase (EC 1.13.11.20). Genes: PMACD_LOCUS46 (A0A821KP30)
  L-cysteine + O2 = 3-sulfino-L-alanine + H(+) [RHEA:20441]
